Organism: Thalassorhabdomicrobium marinisediminis. Proteins placed by automatic annotation (unreviewed entries).

Other members. Genes: DC363_14995 (A0A2T7FTS3)

Pathway: Calvin cycle (carbohydrate biosynthesis) in Thalassorhabdomicrobium marinisediminis.
